7,8-dihydroneopterin triphosphate biosynthesis in Campylobacter mucosalis CCUG 21559

Class: Cofactor biosynthesis. Proteins placed by automatic annotation (unreviewed entries).

Sub-pathway: 7,8-dihydroneopterin triphosphate from GTP
Step 1 of 1: GTP cyclohydrolase I (EC 3.5.4.16). Genes: folE (CMUC_0326, A0A6G5QEW8)
  GTP + H2O = 7,8-dihydroneopterin 3'-triphosphate + formate + H(+) [RHEA:17473]
